Protein ubiquitination in Zootermopsis nevadensis

Class: Protein modification. Proteins placed by automatic annotation (unreviewed entries).

Member: non-specific serine/threonine protein kinase (EC 2.7.11.1). Genes: L798_10813 (A0A067RT01)
  L-threonyl-[protein] + ATP = O-phospho-L-threonyl-[protein] + ADP + H(+) [RHEA:46608]
  L-seryl-[protein] + ATP = O-phospho-L-seryl-[protein] + ADP + H(+) [RHEA:17989]
Other members. Genes: L798_04009 (A0A067QFP8), L798_03013 (A0A067QGD9), L798_03018 (A0A067QGE4), L798_03014 (A0A067QGR6), L798_02824 (A0A067QGZ7), L798_03015 (A0A067QIS6), L798_01920 (A0A067QK63), L798_00852 (A0A067QMT5), L798_15378 (A0A067QN51), L798_14880 (A0A067QP20), L798_14510 (A0A067QPB5), L798_14870 (A0A067QPF2), L798_14881 (A0A067QPG0), L798_14886 (A0A067QPG5), L798_14289 (A0A067QQ01), L798_14563 (A0A067QQP0), L798_03017 (A0A067QQX7), L798_02867 (A0A067QRD9), L798_14526 (A0A067QRG6), L798_14871 (A0A067QRJ6), L798_14877 (A0A067QRK1), L798_01638 (A0A067QS49), L798_04913 (A0A067QSD9), L798_12031 (A0A067QSH7), L798_03016 (A0A067QTP9), L798_12546 (A0A067QU85), L798_12247 (A0A067QUC4), L798_12356 (A0A067QUM0), L798_00420 (A0A067QV25), L798_00764 (A0A067QV46), L798_11819 (A0A067QV64), L798_12000 (A0A067QVB8), L798_10405 (A0A067QW82), L798_11064 (A0A067QXJ8), L798_10973 (A0A067QXM4), L798_10829 (A0A067QXZ8), L798_15024 (A0A067QYB2), L798_13455 (A0A067QYT2), L798_11002 (A0A067QZW8), L798_14833 (A0A067R094), L798_10146 (A0A067R0D9), L798_09720 (A0A067R140), L798_14872 (A0A067R188), L798_13982 (A0A067R1Y1), L798_13992 (A0A067R1Z0), L798_08426 (A0A067R2B4), L798_08844 (A0A067R2N5), L798_09925 (A0A067R365), L798_08490 (A0A067R389), L798_08563 (A0A067R391), L798_08241 (A0A067R3R6), L798_08246 (A0A067R3S3), L798_11680 (A0A067R475), L798_12588 (A0A067R5H8), L798_07295 (A0A067R643), L798_10654 (A0A067R6H1), L798_05889 (A0A067R6S9), L798_11792 (A0A067R777), L798_10845 (A0A067R798), L798_10461 (A0A067R7N3), L798_09727 (A0A067R7Y7), L798_05464 (A0A067R8U7), L798_05585 (A0A067R8Y8), L798_05586 (A0A067R991), L798_04904 (A0A067RA93), L798_04595 (A0A067RAC9), L798_05451 (A0A067RB72), L798_08425 (A0A067RBI7), L798_06815 (A0A067RE27), L798_01807 (A0A067REC6), L798_12694 (A0A067RFC2), L798_02695 (A0A067RFF4), L798_02312 (A0A067RFK3), L798_01310 (A0A067RG71), L798_06914 (A0A067RGD3), L798_05463 (A0A067RI40), L798_12807 (A0A067RI51), L798_11154 (A0A067RIL6), L798_11367 (A0A067RIV0), L798_13003 (A0A067RIX8), L798_05346 (A0A067RK28), L798_14274 (A0A067RKJ6), L798_04989 (A0A067RLU9), L798_02782 (A0A067RMA5), L798_01175 (A0A067RNW7), L798_01089 (A0A067RP27), L798_01414 (A0A067RP70), L798_03824 (A0A067RPR4), L798_00607 (A0A067RQ60), L798_01984 (A0A067RRE4), L798_05359 (A0A067RU74), L798_05076 (A0A067RUC7), L798_12397 (A0A067RUQ9)
